Cationic antimicrobial peptide (CAMP) resistance - Heyndrickxia coagulans 2-6
KEGG pathway bck01503
Organism: Heyndrickxia coagulans 2-6 (Prokaryotes > Bacteria > Bacilli > Heyndrickxia)
Genes are placed on KEGG's reference pathway by orthology. The organism may not use every step.
Class: Human Diseases > Drug resistance: antimicrobial

[Genes]
cwlD (BCO26_0155): N-acetylmuramoyl-L-alanine amidase CwlD [K01448; EC 3.5.1.28]
yrvJ (BCO26_1820): N-acetylmuramoyl-L-alanine amidase [K01448; EC 3.5.1.28]
cwlC (BCO26_2435): N-acetylmuramoyl-L-alanine amidase [K01448; EC 3.5.1.28]
BCO26_1634: ErfK/YbiS/YcfS/YnhG family protein [K19236]
